Nucleotide excision repair - Tenericutes bacterium MZ-XQ
KEGG pathway tbz03420
Organism: Tenericutes bacterium MZ-XQ (Prokaryotes > Bacteria > Mycoplasmatota > unclassified Tenericutes)
The steps and any description are KEGG's general ones. This genome's genes are matched to them by orthology.
Class: Genetic Information Processing > Replication and repair

Genes
  BK011_00150: transcription-repair coupling factor [K03723; EC 5.6.2.4]
  BK011_00285: excinuclease ABC subunit A [K03701]
  BK011_04775: excinuclease ABC subunit B [K03702]
  BK011_03915: excinuclease ABC subunit C [K03703]
  BK011_00270: hypothetical protein [K03657; EC 5.6.2.4]
  BK011_00275: hypothetical protein [K03657; EC 5.6.2.4]
  BK011_04420: DNA polymerase I [K02335; EC 2.7.7.7]
  ligA (BK011_00280): DNA ligase (NAD(+)) LigA [K01972; EC 6.5.1.2]
  BK011_10150: hypothetical protein [K10844; EC 5.6.2.3]
